Coenzyme metabolism > iron-sulfur cluster assembly machinery > plastid-to-cytosol iron-sulfur cluster transfer
Chara braunii, MapMan bin assignment (PLAZA 5.0)

Identifier: 7.11.4
Parent bin: Coenzyme metabolism > iron-sulfur cluster assembly machinery
Child terms with annotated genes: Coenzyme metabolism > iron-sulfur cluster assembly machinery > plastid-to-cytosol iron-sulfur cluster transfer > transfer factor (NEET) (1)

Coenzyme metabolism > iron-sulfur cluster assembly machinery > plastid-to-cytosol iron-sulfur cluster transfer > transfer factor (NEET) (1):
CBR_g49669
